UDP-L-arabinose biosynthesis and transport

Organism: Nicotiana attenuata
Source: Plant Reactome R-NAT-1119574; GO: UDP-L-arabinose biosynthetic process (GO:0033358)

Inferred computationally, by protein orthology, from the curated rice pathway; names of forms and residue numbers follow that pathway's proteins.

Parent pathway: Carbohydrate metabolism

Steps, following the curated links (steps without a link are placed after those that make their inputs):

Step 1. UDP-glucose + 2 NAD+ + H2O -->UDP-glucuronate + 2 NADH + 2 H+
Equation: UDP-Glc + 2 NAD+ + H2O -> UDP-GlcA + 2 H+ + 2 NADH
Compartment: cytosol
Enzyme or catalyst: Homologues of UGD1, UDP-glucose 6-dehydrogenase activity (EC 1.1.1.22)
Where:
  UDP-Glc = UDP-alpha-D-glucose(2-)
  UDP-GlcA = UDP-alpha-D-glucuronate(3-)
  Homologues of UGD1 = any of UGD4, UGD3_1, UGD5, UGD3_0, UGD1

Step 2. Transport of UDP-glucuronate from cyt to golgi lumen
Equation: UDP-GlcA [cytosol] -> UDP-GlcA [Golgi lumen]
Enzyme or catalyst: Homologues of UUAT1 [Golgi membrane], UDP-glucuronate transmembrane transporter activity
Where:
  Homologues of UUAT1 = any of LOC109238039, A4A49_16534, LOC109225166

Step 3. UDP-D-glucuronate + H+ -->UDP-D-xylose + CO2
Equation: H+ + UDP-GlcA -> UDP-Xyl + CO2
Compartment: Golgi lumen
Enzyme or catalyst: Homologues of UXS, UDP-D-apiose synthase activity
Where:
  UDP-Xyl = UDP-alpha-D-xylose(2-)
  Homologues of UXS = any of AXS2_2, AXS2_1, AXS2_0

Step 4. L-arabinose-->beta-L-arabinose 1-phosphate
Equation: L-arabinose + ATP -> beta-L-arabinose 1-phosphate + ADP
Compartment: cytosol
Enzyme or catalyst: Homologues of L-arabinokinase-1, L-arabinokinase activity (EC 2.7.1.46)
Where:
  L-arabinose = L-arabinopyranose
  Homologues of L-arabinokinase-1 = any of ARA1_0, ARA1_1
Next: step 5

Step 5. beta-L-arabinose 1-phosphate+UTP->UDP-L-arabinose+diphosphate
Equation: UTP + beta-L-arabinose 1-phosphate + H+ -> PPi + UDP-beta-L-arabinopyranose
Compartment: cytosol
Enzyme or catalyst: USP, L-arabinokinase activity (EC 2.7.1.46)

Step 6. UDP-arabinofuranose->UDP-L-arabinose
Equation: UDP-beta-L-arabinofuranose -> UDP-beta-L-arabinopyranose
Compartment: cytosol
Enzyme or catalyst: UAM [Golgi membrane], UDP-arabinopyranose mutase activity (EC 5.4.99.30)
Where:
  UAM = complex of Homologues of UAM1/RGP1, RGP5, Ghost homologue of UAM3/RGP3
  Homologues of UAM1/RGP1 = any of UPTG1_1, UPTG1_2, UPTG2_1, A4A49_39969, UPTG1_0, UPTG2_2

Step 7. UDP-L-arabinopyranose->UDP-Xyl
Equation: UDP-beta-L-arabinopyranose -> UDP-Xyl
Compartment: Golgi lumen
Enzyme or catalyst: Homologues of UEL-1 [Golgi membrane], UDP-arabinose 4-epimerase activity (EC 5.1.3.5)
Where:
  Homologues of UEL-1 = any of LOC109208268, MUR4_2, MUR4_1, MUR4_3

Step 8. UDP-Xyl->UDP-L-arabinopyranose
Equation: UDP-Xyl -> UDP-beta-L-arabinopyranose
Compartment: Golgi lumen

Step 9. UDP-L-arabinose--->UDP-arabinofuranose
Equation: UDP-beta-L-arabinopyranose -> UDP-beta-L-arabinofuranose
Compartment: cytosol

Step 10. transport of UDP-AraF from cyt to Golgi
Equation: UDP-beta-L-arabinofuranose [cytosol] -> UDP-beta-L-arabinofuranose [Golgi lumen]
Enzyme or catalyst: Homologues of UAfT-1 [Golgi membrane], arabinose transmembrane transporter activity
Where:
  Homologues of UAfT-1 = any of LOC109239411, LOC109211362, LOC109216505

Members (28): A4A49_16534, A4A49_39969, ARA1_0, ARA1_1, AXS2_0, AXS2_1, AXS2_2, LOC109208268, LOC109211362, LOC109216505, LOC109225166, LOC109238039, LOC109239411, MUR4_1, MUR4_2, MUR4_3, RGP5, UGD1, UGD3_0, UGD3_1, UGD4, UGD5, UPTG1_0, UPTG1_1, UPTG1_2, UPTG2_1, UPTG2_2, USP